Proline degradation in Haloquadratum walsbyi C23 DSM 16854 C23

Genome GCF_000237865.1 (Euryarchaeota); 1 of 2 orthologous groups present.

- AdhE, Succinate-semialdehyde dehydrogenase (COG1012; EC 1.2.1.16): HQRW_RS02305 (WP_014555298.1, 453 aa), HQRW_RS05280 (WP_014555764.1, 508 aa)
Not found in this genome: PutA (COG0506)
